# Manes.11G066500 targets

Organism: Manihot esculenta
Source: PlantRegMap
Method: promoter scan with the factor's binding motif, no further support

Genes with the motif in their promoter (518):
Manes.01G012300, Manes.01G023600, Manes.01G027800, Manes.01G032400, Manes.01G039300, Manes.01G043600, Manes.01G043700, Manes.01G049500, Manes.01G064700, Manes.01G068400, Manes.01G073400, Manes.01G086100, Manes.01G092300, Manes.01G103400, Manes.01G113400, Manes.01G114400, Manes.01G115900, Manes.01G120900, Manes.01G121700, Manes.01G125300, Manes.01G126500, Manes.01G129900, Manes.01G130700, Manes.01G130800, Manes.01G133600,
Manes.01G141000, Manes.01G153900, Manes.01G163000, Manes.01G164600, Manes.01G171900, Manes.01G175500, Manes.01G189500, Manes.01G207300, Manes.01G215800, Manes.01G227300, Manes.01G230000, Manes.01G233900, Manes.01G246700, Manes.01G247600, Manes.01G249600, Manes.01G252400, Manes.01G253400, Manes.01G268000, Manes.01G274600, Manes.02G002100, Manes.02G011100, Manes.02G017000, Manes.02G021300, Manes.02G024500, Manes.02G025400,
Manes.02G032200, Manes.02G033000, Manes.02G037200, Manes.02G043200, Manes.02G054500, Manes.02G059400, Manes.02G065700, Manes.02G069000, Manes.02G069100, Manes.02G069300, Manes.02G071400, Manes.02G077800, Manes.02G083400, Manes.02G083700, Manes.02G087400, Manes.02G089000, Manes.02G090100, Manes.02G090200, Manes.02G090300, Manes.02G094000, Manes.02G094100, Manes.02G094200, Manes.02G095000, Manes.02G107000, Manes.02G112300,
Manes.02G113400, Manes.02G114100, Manes.02G115300, Manes.02G154400, Manes.02G154900, Manes.02G157000, Manes.02G174400, Manes.02G176600, Manes.02G183100, Manes.02G183800, Manes.02G192700, Manes.02G198800, Manes.02G203300, Manes.02G207400, Manes.02G208100, Manes.02G210600, Manes.02G220800, Manes.02G224400, Manes.02G226300, Manes.03G002800, Manes.03G003100, Manes.03G009300, Manes.03G013600, Manes.03G029200, Manes.03G034000,
Manes.03G036500, Manes.03G044100, Manes.03G047900, Manes.03G063300, Manes.03G081700, Manes.03G088400, Manes.03G092000, Manes.03G114900, Manes.03G126200, Manes.03G126300, Manes.03G129900, Manes.03G134100, Manes.03G134200, Manes.03G137500, Manes.03G142000, Manes.03G147000, Manes.03G150900, Manes.03G151200, Manes.03G151500, Manes.03G151700, Manes.03G157400, Manes.03G166200, Manes.03G167800, Manes.03G177900, Manes.03G189200,
Manes.03G198200, Manes.03G204200, Manes.03G213200, Manes.04G006000, Manes.04G008700, Manes.04G009400, Manes.04G024100, Manes.04G024600, Manes.04G025500, Manes.04G034800, Manes.04G039600, Manes.04G046900, Manes.04G049200, Manes.04G049600, Manes.04G051200, Manes.04G070400, Manes.04G083600, Manes.04G085400, Manes.04G089400, Manes.04G092500, Manes.04G099900, Manes.04G100100, Manes.04G101500, Manes.04G107600, Manes.04G107800,
Manes.04G110000, Manes.04G120600, Manes.04G131700, Manes.04G147300, Manes.04G150500, Manes.04G155500, Manes.04G161400, Manes.05G008400, Manes.05G011100, Manes.05G011200, Manes.05G020400, Manes.05G024100, Manes.05G025000, Manes.05G027700, Manes.05G028500, Manes.05G032500, Manes.05G038800, Manes.05G043100, Manes.05G057200, Manes.05G057600, Manes.05G070600, Manes.05G073300, Manes.05G093100, Manes.05G099200, Manes.05G104900,
Manes.05G109000, Manes.05G119900, Manes.05G120700, Manes.05G120800, Manes.05G128700, Manes.05G130200, Manes.05G168400, Manes.05G169900, Manes.05G171800, Manes.05G175100, Manes.05G175300, Manes.05G175500, Manes.05G176400, Manes.05G177200, Manes.05G178800, Manes.05G180400, Manes.05G180700, Manes.05G182600, Manes.05G185700, Manes.05G196300, Manes.05G201300, Manes.05G203600, Manes.05G206400, Manes.06G005400, Manes.06G006700,
Manes.06G010700, Manes.06G012300, Manes.06G023700, Manes.06G037100, Manes.06G041800, Manes.06G051400, Manes.06G056500, Manes.06G059100, Manes.06G090900, Manes.06G092800, Manes.06G106800, Manes.06G108500, Manes.06G108800, Manes.06G116200, Manes.06G118000, Manes.06G118200, Manes.06G133900, Manes.06G137400, Manes.06G142900, Manes.06G143900, Manes.06G145300, Manes.06G146100, Manes.06G156100, Manes.06G169400, Manes.07G000100,
Manes.07G002000, Manes.07G006200, Manes.07G008100, Manes.07G012800, Manes.07G024100, Manes.07G025300, Manes.07G034300, Manes.07G046200, Manes.07G061900, Manes.07G077200, Manes.07G095300, Manes.07G097200, Manes.07G101500, Manes.07G108000, Manes.07G108900, Manes.07G116900, Manes.07G130400, Manes.07G136900, Manes.07G138700, Manes.08G012000, Manes.08G013700, Manes.08G023700, Manes.08G027500, Manes.08G034400, Manes.08G043700,
Manes.08G051100, Manes.08G054000, Manes.08G055800, Manes.08G060800, Manes.08G061500, Manes.08G072800, Manes.08G073000, Manes.08G080500, Manes.08G085000, Manes.08G088600, Manes.08G094200, Manes.08G094900, Manes.08G126500, Manes.08G136600, Manes.08G141800, Manes.08G148900, Manes.08G160900, Manes.08G162100, Manes.08G163000, Manes.08G163400, Manes.08G167100, Manes.08G169700, Manes.08G173600, Manes.09G025400, Manes.09G027900,
Manes.09G030200, Manes.09G044500, Manes.09G047500, Manes.09G057500, Manes.09G075600, Manes.09G090100, Manes.09G098300, Manes.09G105100, Manes.09G107600, Manes.09G107700, Manes.09G115400, Manes.09G130900, Manes.09G143200, Manes.09G145600, Manes.09G152000, Manes.09G157400, Manes.09G158100, Manes.09G158500, Manes.09G182700, Manes.09G184300, Manes.09G185300, Manes.10G003000, Manes.10G005900, Manes.10G021500, Manes.10G050200,
Manes.10G053100, Manes.10G054700, Manes.10G065000, Manes.10G066100, Manes.10G086400, Manes.10G089500, Manes.10G101700, Manes.10G102400, Manes.10G103100, Manes.10G112700, Manes.10G119600, Manes.10G123300, Manes.10G131300, Manes.10G134200, Manes.10G134400, Manes.10G142900, Manes.11G004900, Manes.11G008600, Manes.11G009200, Manes.11G021800, Manes.11G025700, Manes.11G029100, Manes.11G036100, Manes.11G043100, Manes.11G045600,
Manes.11G048900, Manes.11G052600, Manes.11G056400, Manes.11G058000, Manes.11G061000, Manes.11G069200, Manes.11G072100, Manes.11G080400, Manes.11G105300, Manes.11G113300, Manes.11G116000, Manes.11G118100, Manes.11G139700, Manes.11G151400, Manes.12G003300, Manes.12G008100, Manes.12G024600, Manes.12G025200, Manes.12G027500, Manes.12G040400, Manes.12G049300, Manes.12G071700, Manes.12G074000, Manes.12G074800, Manes.12G076900,
Manes.12G083900, Manes.12G096600, Manes.12G100200, Manes.12G105300, Manes.12G120700, Manes.12G128200, Manes.12G136000, Manes.12G143600, Manes.13G007800, Manes.13G012900, Manes.13G024700, Manes.13G026600, Manes.13G050400, Manes.13G058700, Manes.13G064500, Manes.13G076200, Manes.13G085600, Manes.13G086100, Manes.13G103100, Manes.13G107500, Manes.13G124300, Manes.13G127900, Manes.13G132500, Manes.13G135500, Manes.13G137800,
Manes.13G151500, Manes.13G155500, Manes.14G022900, Manes.14G023000, Manes.14G027000, Manes.14G037400, Manes.14G042900, Manes.14G043000, Manes.14G043100, Manes.14G044400, Manes.14G057900, Manes.14G068800, Manes.14G072300, Manes.14G088800, Manes.14G091700, Manes.14G093600, Manes.14G093900, Manes.14G105700, Manes.14G115500, Manes.14G139300, Manes.14G158300, Manes.14G160300, Manes.14G160500, Manes.14G164900, Manes.14G166300,
Manes.14G166400, Manes.14G167200, Manes.14G172900, Manes.14G174100, Manes.15G016600, Manes.15G017100, Manes.15G018400, Manes.15G019300, Manes.15G023300, Manes.15G025400, Manes.15G025500, Manes.15G031200, Manes.15G037700, Manes.15G040700, Manes.15G044400, Manes.15G046200, Manes.15G046500, Manes.15G054500, Manes.15G058900, Manes.15G060200, Manes.15G067200, Manes.15G076400, Manes.15G079200, Manes.15G080300, Manes.15G081900,
Manes.15G092500, Manes.15G093600, Manes.15G109900, Manes.15G119000, Manes.15G121100, Manes.15G123000, Manes.15G129900, Manes.15G136000, Manes.15G139100, Manes.15G139500, Manes.15G143400, Manes.15G150600, Manes.15G151200, Manes.15G176900, Manes.15G182500, Manes.15G184500, Manes.16G009400, Manes.16G011300, Manes.16G020000, Manes.16G033600, Manes.16G036000, Manes.16G067900, Manes.16G097200, Manes.16G101000, Manes.16G109000,
Manes.16G119000, Manes.16G125100, Manes.16G128300, Manes.16G132800, Manes.16G133100, Manes.17G022900, Manes.17G025100, Manes.17G026800, Manes.17G029000, Manes.17G033500, Manes.17G035900, Manes.17G052100, Manes.17G053900, Manes.17G054300, Manes.17G056900, Manes.17G061500, Manes.17G071500, Manes.17G075000, Manes.17G077000, Manes.17G080400, Manes.17G086300, Manes.17G090000, Manes.17G092900, Manes.17G093000, Manes.17G093100,
Manes.17G108100, Manes.18G007300, Manes.18G010400, Manes.18G014300, Manes.18G032300, Manes.18G033700, Manes.18G034100, Manes.18G042300, Manes.18G042400, Manes.18G044000, Manes.18G048600, Manes.18G064700, Manes.18G070500, Manes.18G076300, Manes.18G076500, Manes.18G091200, Manes.18G100200, Manes.18G103800, Manes.18G110800, Manes.18G116400, Manes.18G122000, Manes.18G125400, Manes.18G125500, Manes.18G136500, Manes.18G140200,
Manes.18G140700, Manes.18G145700, Manes.S010100, Manes.S013800, Manes.S016200, Manes.S022700, Manes.S024200, Manes.S034100, Manes.S034900, Manes.S042800, Manes.S045100, Manes.S045400, Manes.S048200, Manes.S058300, Manes.S078500, Manes.S087700, Manes.S105200, Manes.S105800
